Tricarboxylic acid cycle in Pichia membranifaciens

Class: Carbohydrate metabolism. Proteins placed by automatic annotation (unreviewed entries).

Sub-pathway: succinate from succinyl-CoA (ligase route)
Step 1 of 1: succinate--CoA ligase (ADP-forming) (EC 6.2.1.5). Genes: PMKS-002420 (A0A1Q2YHD8), PMKS-002832 (A0A1Q2YII5)
  succinate + ATP + CoA = succinyl-CoA + ADP + phosphate [RHEA:17661]

Sub-pathway: fumarate from succinate (eukaryal route)
Step 1 of 1: succinate dehydrogenase (EC 1.3.5.1). Genes: PMKS-003399 (A0A1Q2YKI9), PMKS-004040 (A0A1Q2YLT7)
  a quinone + succinate = fumarate + a quinol [RHEA:40523]
